# Photosynthesis > photophosphorylation > photosystem II > photosynthetic acclimation > non-photochemical quenching (NPQ) > qE/qZ-type quenching > pH-sensor protein (PsbS)

Organism: Triticum turgidum
Source: MapMan bin assignment (PLAZA 5.0)

Genes assigned to this bin (2):
- TRITD3Av1G227280
- TRITD3Bv1G214090

Identifier: 1.1.1.5.3.1.1
Parent bin: Photosynthesis > photophosphorylation > photosystem II > photosynthetic acclimation > non-photochemical quenching (NPQ) > qE/qZ-type quenching
